Organism: Oryza sativa Kitaake
Source: MapMan bin assignment (PLAZA 5.0)

Genes assigned to this bin (3):
- OsKitaake04g111900
- OsKitaake06g001800
- OsKitaake08g230000

MapMan bin: Protein biosynthesis > aminoacyl-tRNA synthetase activities > glycine-tRNA ligase
Identifier: 17.2.9
Parent bin: Protein biosynthesis > aminoacyl-tRNA synthetase activities
